Tetrahydrofolate interconversion in Daphoenositta chrysoptera

Class: One-carbon metabolism. Proteins placed by automatic annotation (unreviewed entries).

Member: glycine hydroxymethyltransferase (EC 2.1.2.1). Genes: Shmt1 (DAPCHR_R06258, A0A7K6FTQ2)
  (6R)-5,10-methylene-5,6,7,8-tetrahydrofolate + glycine + H2O = (6S)-5,6,7,8-tetrahydrofolate + L-serine [RHEA:15481]
Member: methylenetetrahydrofolate reductase (NADPH) (EC 1.5.1.53); methylenetetrahydrofolate reductase [NAD(P)H] (EC 1.5.1.20). Genes: Mthfr (DAPCHR_R11912, A0A7K6G0R0)
  (6S)-5-methyl-5,6,7,8-tetrahydrofolate + NADP(+) = (6R)-5,10-methylene-5,6,7,8-tetrahydrofolate + NADPH + H(+) [RHEA:19817]
Member: formate--tetrahydrofolate ligase (EC 6.3.4.3). Genes: Mthfd1l (DAPCHR_R05414, A0A7K6G1M7)
  (6S)-5,6,7,8-tetrahydrofolate + formate + ATP = (6R)-10-formyltetrahydrofolate + ADP + phosphate [RHEA:20221]
Member: methenyltetrahydrofolate cyclohydrolase (EC 3.5.4.9); formate--tetrahydrofolate ligase (EC 6.3.4.3). Genes: Mthfd1 (DAPCHR_R09858, A0A7K6G0I3)
  (6R)-5,10-methenyltetrahydrofolate + H2O = (6R)-10-formyltetrahydrofolate + H(+) [RHEA:23700]
  (6S)-5,6,7,8-tetrahydrofolate + formate + ATP = (6R)-10-formyltetrahydrofolate + ADP + phosphate [RHEA:20221]
Other members. Genes: Shmt2 (DAPCHR_R10349, A0A7K6FFH3)
